Malonyl-CoA biosynthesis in Paenibacillus lautus

Class: Lipid metabolism. Proteins placed by automatic annotation (unreviewed entries).

Sub-pathway: malonyl-CoA from acetyl-CoA
Step 1 of 1: biotin carboxylase (EC 6.3.4.14). Genes: accC (D5F53_19145, A0A385TNT0)
  N(6)-biotinyl-L-lysyl-[protein] + hydrogencarbonate + ATP = N(6)-carboxybiotinyl-L-lysyl-[protein] + ADP + phosphate + H(+) [RHEA:13501]
Step 1 of 1: acetyl-CoA carboxytransferase (EC 2.1.3.15). Genes: accA (D5F53_05245, A0A385TIB1), accD (D5F53_05240, A0A385TJT9)
  N(6)-carboxybiotinyl-L-lysyl-[protein] + acetyl-CoA = N(6)-biotinyl-L-lysyl-[protein] + malonyl-CoA [RHEA:54728]
